Organism: Durio zibethinus
Source: MapMan bin assignment (PLAZA 5.0)

Genes assigned to this bin (2):
- Duzib128G0581
- Duzib093G1906

MapMan bin: Lipid metabolism > sphingolipid biosynthesis > sphingoid long-chain base phosphate phosphatase
Identifier: 5.4.9
Parent bin: Lipid metabolism > sphingolipid biosynthesis
